Glycosylphosphatidylinositol (GPI)-anchor biosynthesis - Pogona vitticeps (central bearded dragon)
KEGG pathway pvt00563
Organism: Pogona vitticeps (central bearded dragon) (Eukaryotes > Animals > Reptiles > Squamata)
The steps and any description are KEGG's general ones. This genome's genes are matched to them by orthology.
Class: Metabolism > Glycan biosynthesis and metabolism

Cell surface proteins can be attached to the cell membrane via the glycolipid structure called glycosylphosphatidylinositol (GPI) anchor. Hundreds of GPI-anchored proteins have been identified in many eukaryotes ranging from protozoa and fungi to mammals. All protein-linked GPI anchors share a common core structure, characterized by the substructure Man (a1-4) GlcN (a1-6) myo-inositol-1P-lipid. Biosynthesis of GPI anchors proceeds in three stages: (i) preassembly of a GPI precursor in the ER membrane, (ii) attachment of the GPI to the C-terminus of a newly synthesized protein in the lumen of the ER, and (iii) lipid remodeling and/or carbohydrate side-chain modifications in the ER and the Golgi. Defects of GPI anchor biosynthesis gene result in a genetic disorder, paroxysmal nocturnal hemoglobinuria.

## GPI-anchor biosynthesis, core oligosaccharide (module M00065, complete in this genome)
1. 1-Phosphatidyl-D-myo-inositol => (GlcNAc)1 (Ino-P)1. UDP-N-acetyl-D-glucosamine + 1-Phosphatidyl-D-myo-inositol <=> UDP + G00143 (R05916, EC 2.4.1.198). Catalysed by phosphatidylinositol N-acetylglucosaminyltransferase subunit A: PIGA (110091557); phosphatidylinositol N-acetylglucosaminyltransferase subunit H: PIGH (110082423); phosphatidylinositol N-acetylglucosaminyltransferase subunit C: PIGC (110089352); phosphatidylinositol N-acetylglucosaminyltransferase subunit Q: PIGQ (110089490); phosphatidylinositol N-acetylglucosaminyltransferase subunit P: PIGP (110076813); dolichol phosphate-mannose biosynthesis regulatory protein: DPM2 (110078882); phosphatidylinositol N-acetylglucosaminyltransferase subunit Y: PIGY (110080518).
2. (GlcNAc)1 (Ino-P)1 => (GlcN)1 (Ino-P)1. G00143 + H2O <=> G00144 + Acetate (R05917, EC 3.5.1.89). Catalysed by N-acetylglucosaminylphosphatidylinositol deacetylase: PIGL (110087404).
3. (GlcN)1 (Ino-P)1 => (GlcN)1 (Ino(acyl)-P)1. G00144 + Palmitoyl-CoA <=> G00145 + CoA (R05918, EC 2.3.-.-). Catalysed by glucosaminylphosphatidylinositol acyltransferase: PIGW (110075529).
4. (GlcN)1 (Ino(acyl)-P)1 => (GlcN)1 (Ino(acyl)-P)1 (Man)1. Dolichyl phosphate D-mannose + G00145 <=> Dolichyl phosphate + G00146 (R05919, EC 2.4.1.-). Catalysed by GPI mannosyltransferase 1 subunit M: PIGM (110075825); GPI mannosyltransferase 1 subunit X: PIGX (110075262).
5. (GlcN)1 (Ino(acyl)-P)1 (Man)1 <=> (GlcN)1 (Ino(acyl)-P)1 (Man)2. G00146 + Dolichyl phosphate D-mannose <=> G13128 + Dolichyl phosphate (R12350, EC 2.4.1.-). Catalysed by GPI mannosyltransferase 2: PIGV (110086165).
6. (GlcN)1 (Ino(acyl)-P)1 (Man)2 <=> (GlcN)1 (Ino(acyl)-P)1 (Man)2 (EtN)1 (P)1. G13128 + Phosphatidylethanolamine <=> G00148 + 1,2-Diacyl-sn-glycerol (R12351, EC 2.7.-.-). Catalysed by GPI ethanolamine phosphate transferase 1: PIGN (110075429).
7. (GlcN)1 (Ino(acyl)-P)1 (Man)2 (EtN)1 (P)1 => (GlcN)1 (Ino(acyl)-P)1 (Man)3 (EtN)1 (P)1. Dolichyl phosphate D-mannose + G00148 <=> Dolichyl phosphate + G00149 (R05922, EC 2.4.1.-). Catalysed by GPI mannosyltransferase 3: PIGB (110074527).
8. (GlcN)1 (Ino(acyl)-P)1 (Man)3 (EtN)1 (P)1 => (GlcN)1 (Ino(acyl)-P)1 (Man)3 (EtN)2 (P)2. Phosphatidylethanolamine + G00149 <=> 1,2-Diacyl-sn-glycerol + G13044 (R08107, EC 2.7.-.-). Catalysed by GPI ethanolamine phosphate transferase 2/3 subunit F: PIGF (110080733); GPI ethanolamine phosphate transferase 3 subunit O: PIGO (110082818).
9. (GlcN)1 (Ino(acyl)-P)1 (Man)3 (EtN)2 (P)2 => (GlcN)1 (Ino(acyl)-P)1 (Man)3 (EtN)3 (P)3. Phosphatidylethanolamine + G13044 <=> 1,2-Diacyl-sn-glycerol + G13152 (R12702, EC 2.7.-.-). Catalysed by GPI ethanolamine phosphate transferase 2/3 subunit F: PIGF; ethanolamine phosphate transferase 2 subunit G: PIGG (110090987).

## GPI-anchor remodeling (module M00983, complete in this genome)
1. C22970 => C22971. C22970 + H2O <=> C22971 + Hexadecanoic acid (R13398, EC 3.-.-.-). Catalysed by GPI inositol-deacylase: PGAP1 (110079886).
2. C22971 => C22963. C22971 + H2O <=> C22963 + Ethanolamine phosphate (R13399, EC 3.1.-.-). Catalysed by ethanolamine phosphate phosphodiesterase: MPPE1 (110078909).
3. C22963 => C22964. C22963 + H2O <=> C22964 + Unsaturated fatty acid (R13394, EC 3.1.1.-). Catalysed by post-GPI attachment to proteins factor 3: PGAP3 (110082046).
4. C22964 => C22965. C22964 + Stearoyl-CoA <=> C22965 + CoA (R13396, EC 2.3.1.-). Catalysed by post-GPI attachment to proteins factor 2: PGAP2 (110078131).

## Further reactions
* (GlcN)1 (Ino-P)1 => 6-(alpha-D-glucosaminyl)-1D-myo-inositol. G00144 + H2O <=> 6-(alpha-D-glucosaminyl)-1D-myo-inositol + Phosphatidate (R06623, EC 3.1.4.50). Catalysed by glycosylphosphatidylinositol phospholipase D: GPLD1 (110072878).
* (GlcN)1 (Ino(acyl)-P)1 (Man)4 (EtN)1 (P)1 + Phosphatidylethanolamine => (GlcN)1 (Ino(acyl)-P)1 (Man)4 (EtN)2 (P)2. Phosphatidylethanolamine + G00140 <=> 1,2-Diacyl-sn-glycerol + G00141 (R05923, EC 2.7.-.-). Catalysed by GPI ethanolamine phosphate transferase 2/3 subunit F: PIGF; GPI ethanolamine phosphate transferase 3 subunit O: PIGO.
* (GlcN)1 (Ino(acyl)-P)1 (Man)4 (EtN)2 (P)2 + Phosphatidylethanolamine => (GlcN)1 (Ino(acyl)-P)1 (Man)4 (EtN)3 (P)3. Phosphatidylethanolamine + G00141 <=> 1,2-Diacyl-sn-glycerol + G00151 (R05924, EC 2.7.-.-). Catalysed by GPI ethanolamine phosphate transferase 2/3 subunit F: PIGF; ethanolamine phosphate transferase 2 subunit G: PIGG.
* C22972 => Hexadecanoic acid + C22966. C22972 + H2O <=> C22966 + Hexadecanoic acid (R12687, EC 3.-.-.-). Catalysed by GPI inositol-deacylase: PGAP1.
* C22966 => C22967. C22966 + H2O <=> C22967 + Unsaturated fatty acid (R13395, EC 3.1.1.-). Catalysed by post-GPI attachment to proteins factor 3: PGAP3.
* (GlcN)1 (Man)3 (EtN)2 (P)2 (protein)1 (Ino-P)1 => (GalNAc)1 (GlcN)1 (Man)3 (EtN)2 (P)2 (protein)1 (Ino-P)1. UDP-N-acetyl-D-galactosamine + G13046 <=> UDP + G13350 (R13390). Catalysed by post-GPI attachment to proteins factor 4: PGAP4 (110077751).
* (GalNAc)1 (GlcN)1 (Man)3 (EtN)2 (P)2 (protein)1 (Ino-P)1 => (Gal)1 (GalNAc)1 (GlcN)1 (Man)3 (EtN)2 (P)2 (protein)1 (Ino-P)1. UDP-D-galactose + G13350 <=> UDP + G13351 (R13391, EC 2.4.1.62). Catalysed by ganglioside galactosyltransferase: B3GALT4 (110091025).

## Other genes on the map
* GPAA1 (110084794): GPI-anchor transamidase subunit GAA1 [K05289]
* PIGK (110079531): GPI-anchor transamidase subunit K [K05290]
* PIGS (110084284): GPI-anchor transamidase subunit S [K05291]
* PIGT (110076777): GPI-anchor transamidase subunit T [K05292]
* PIGU (110070624): GPI-anchor transamidase subunit U [K05293]

## Modules complete in this genome
* GPI-anchor biosynthesis, core oligosaccharide (M00065)
* GPI-anchor remodeling (M00983)
